Arginine and proline metabolism in Aspergillus oryzae
Subsystem of Aory_draft (panAsp-GEM), a genome-scale metabolic model of Aspergillus oryzae. It holds 62 reactions and 40 genes.

1. S-adenosylmethionine decarboxylase, EC 4.1.1.50
   S-adenosyl-L-methionine <=> CO2 + S-adenosylmethioninamine  (cytosol)
   Genes: AO090026000015

2. Spermidine synthase, EC 2.5.1.16
   S-adenosylmethioninamine + putrescine => 5'-S-methyl-5'-thioadenosine + spermidine  (cytosol)
   Genes: AO090003000497

3. Spermidine synthase, EC 2.5.1.22
   S-adenosylmethioninamine + spermidine => 5'-S-methyl-5'-thioadenosine + spermine  (cytosol)
   Genes: AO090003000497

4. Deoxyhypusine synthase, EC 1.5.99.6
   spermidine [cytosol] + ubiquinone [mitochondrion] => trimethylenediamine [cytosol] + ubiquinol [mitochondrion]
   Genes: AO090120000158

5. Acetylornithine deacetylase, EC 3.5.1.16
   H2O + N2-acetyl-L-ornithine => acetate + L-ornithine  (cytosol)
   Genes: AO090023000763

6. Ornithine aminotransferase, EC 2.6.1.13
   2-oxoglutarate + L-ornithine => L-glutamate + L-glutamate 5-semialdehyde  (cytosol)
   Genes: AO090026000741

7. Glutamate 5-kinase, EC 2.7.2.11
   ATP + L-glutamate => ADP + D-alpha-glutamyl phosphate  (cytosol)
   Genes: AO090102000584

8. Gamma-glutamyl phosphate reductase, EC 1.2.1.41
   D-alpha-glutamyl phosphate + NADPH => L-glutamate 5-semialdehyde + phosphate + NADP(+)  (cytosol)
   Genes: AO090026000090

9. Spontaneous conversion
   L-glutamate 5-semialdehyde <=> H2O + (S)-1-pyrroline-5-carboxylate  (cytosol)

10. Pyrroline-5-carboxylate reductase, EC 1.5.1.2
   NADPH + (S)-1-pyrroline-5-carboxylate => L-proline + NADP(+)  (cytosol)
   Genes: AO090003001089

11. Proline hydroxylase, EC 1.14.11.2
   2-oxoglutarate + oxygen + L-proline => CO2 + trans-4-hydroxy-L-proline + succinate  (cytosol)
   Genes: AO090003000376

12. Proline racemase, EC 5.1.1.4
   L-proline => D-proline  (cytosol)
   Genes: AO090001000629

13. Proline racemase, EC 5.1.1.4
   L-proline => D-proline  (cytosol)
   Genes: AO090001000629

14. Proline racemase, EC 5.1.1.4
   L-proline => D-proline  (cytosol)
   Genes: AO090001000629

15. Prolyl-tRNA synthetase, EC 6.1.1.15
   ATP + L-proline + transfer RNA => AMP + L-prolyl-tRNA(Pro) + diphosphate  (cytosol)
   Genes: AO090012000211

16. Prolyl-tRNA synthetase, EC 6.1.1.15
   ATP + L-proline + transfer RNA => AMP + L-prolyl-tRNA(Pro) + diphosphate  (cytosol)
   Genes: AO090012000235

17. Pyrroline-5-carboxylate reductase, EC 1.5.1.2
   NADPH + (S)-1-pyrroline-5-carboxylate => L-proline + NADP(+)  (cytosol)
   Genes: AO090003000954

18. Pyrroline-5-carboxylate reductase, EC 1.5.1.2
   NADPH + (S)-1-pyrroline-5-carboxylate => L-proline + NADP(+)  (cytosol)
   Genes: AO090003000802

19. Pyrroline-5-carboxylate reductase, EC 1.5.1.2
   NADPH + (S)-1-pyrroline-5-carboxylate => L-proline + NADP(+)  (cytosol)
   Genes: AO090003000990

20. Ornithine aminotransferase, EC 2.6.1.13
   2-oxoglutarate + L-ornithine => L-glutamate + L-glutamate 5-semialdehyde  (cytosol)
   Genes: AO090026000741

21. Ornithine decarboxylase, EC 4.1.1.17
   L-ornithine => CO2 + putrescine  (cytosol)
   Genes: AO090038000266

22. Ornithine decarboxylase, EC 4.1.1.17
   L-ornithine => CO2 + putrescine  (cytosol)
   Genes: AO090038000330

23. Ornithine decarboxylase, EC 4.1.1.17
   L-ornithine => CO2 + putrescine  (cytosol)
   Genes: AO090102000471

24. Acetylornithine deacetylase, EC 3.5.1.16
   H2O + N2-acetyl-L-ornithine => acetate + L-ornithine  (cytosol)
   Genes: AO090020000112

25. Acetylornithine deacetylase, EC 3.5.1.16
   H2O + N2-acetyl-L-ornithine => acetate + L-ornithine  (cytosol)
   Genes: AO090038000595

26. Spontaneous conversion
   L-glutamate 5-semialdehyde <=> H2O + (S)-1-pyrroline-5-carboxylate  (mitochondrion)

27. Proline dehydrogenase, EC 1.5.99.8
   FAD + L-proline => FADH2 + (S)-1-pyrroline-5-carboxylate  (mitochondrion)
   Genes: AO090009000591

28. Delta-1-Pyrroline-5-carboxylate dehydrogenase, EC 1.5.1.12
   trans-4-hydroxy-L-proline + NAD(+) => NADH + L-1-pyrroline-3-hydroxy-5-carboxylate  (mitochondrion)
   Genes: AO090012000998

29. Delta-1-Pyrroline-5-carboxylate dehydrogenase, EC 1.5.1.12
   trans-4-hydroxy-L-proline + NAD(+) => NADH + L-1-pyrroline-3-hydroxy-5-carboxylate  (mitochondrion)
   Genes: AO090023000394

30. Delta-1-Pyrroline-5-carboxylate dehydrogenase, EC 1.5.1.12
   trans-4-hydroxy-L-proline + NAD(+) => NADH + L-1-pyrroline-3-hydroxy-5-carboxylate  (mitochondrion)
   Genes: AO090012000998

31. Delta-1-Pyrroline-5-carboxylate dehydrogenase, EC 1.5.1.12
   trans-4-hydroxy-L-proline + NAD(+) => NADH + L-1-pyrroline-3-hydroxy-5-carboxylate  (mitochondrion)
   Genes: AO090012000998

32. Pyrroline-5-carboxylate reductase, EC 1.5.1.2
   NADPH + L-1-pyrroline-3-hydroxy-5-carboxylate => trans-4-hydroxy-L-proline + NADP(+)  (cytosol)
   Genes: AO090003001089

33. Pyrroline-5-carboxylate reductase, EC 1.5.1.2
   NADPH + L-1-pyrroline-3-hydroxy-5-carboxylate => trans-4-hydroxy-L-proline + NADP(+)  (cytosol)
   Genes: AO090003000954

34. Pyrroline-5-carboxylate reductase, EC 1.5.1.2
   NADPH + L-1-pyrroline-3-hydroxy-5-carboxylate => trans-4-hydroxy-L-proline + NADP(+)  (cytosol)
   Genes: AO090003000802

35. Pyrroline-5-carboxylate reductase, EC 1.5.1.2
   NADPH + L-1-pyrroline-3-hydroxy-5-carboxylate => trans-4-hydroxy-L-proline + NADP(+)  (cytosol)
   Genes: AO090003000990

36. Pyrroline-5-carboxylate reductase, EC 1.5.1.2
   NADH + L-1-pyrroline-3-hydroxy-5-carboxylate => trans-4-hydroxy-L-proline + NAD(+)  (cytosol)
   Genes: AO090003001089

37. Pyrroline-5-carboxylate reductase, EC 1.5.1.2
   NADH + L-1-pyrroline-3-hydroxy-5-carboxylate => trans-4-hydroxy-L-proline + NAD(+)  (cytosol)
   Genes: AO090003000954

38. Pyrroline-5-carboxylate reductase, EC 1.5.1.2
   NADH + L-1-pyrroline-3-hydroxy-5-carboxylate => trans-4-hydroxy-L-proline + NAD(+)  (cytosol)
   Genes: AO090003000802

39. Pyrroline-5-carboxylate reductase, EC 1.5.1.2
   NADH + L-1-pyrroline-3-hydroxy-5-carboxylate => trans-4-hydroxy-L-proline + NAD(+)  (cytosol)
   Genes: AO090003000990

40. N-acetylglutamate synthase, EC 2.3.1.1
   acetyl-CoA + L-glutamate => coenzyme A + N-acetyl-L-glutamate  (mitochondrion)
   Genes: AO090026000603

41. Acetylglutamate kinase, EC 2.7.2.8
   ATP + N-acetyl-L-glutamate => ADP + N-acetyl-L-gamma-glutamyl phosphate  (mitochondrion)
   Genes: AO090120000088

42. N-acetyl-y-glutamyl-phosphate reductase, EC 1.2.1.38
   NADPH + N-acetyl-L-gamma-glutamyl phosphate => NADP(+) + N-acetyl-L-glutamate 5-semialdehyde + phosphate  (mitochondrion)

43. Delta-1-Pyrroline-5-carboxylate dehydrogenase, EC 1.5.1.12
   L-glutamate 5-semialdehyde + NADP(+) => L-glutamate + NADPH  (mitochondrion)
   Genes: AO090012000998

44. Acetylornithine aminotransferase, EC 2.6.1.11
   L-glutamate + N-acetyl-L-glutamate 5-semialdehyde => 2-oxoglutarate + N2-acetyl-L-ornithine  (mitochondrion)
   Genes: AO090020000339

45. N-acetylglutamate synthase, EC 2.3.1.35
   L-glutamate + N2-acetyl-L-ornithine => N-acetyl-L-glutamate + L-ornithine  (mitochondrion)
   Genes: AO090026000603

46. Acetylglutamate kinase, EC 2.7.2.8
   ATP + N-acetyl-L-glutamate => ADP + N-acetyl-L-gamma-glutamyl phosphate  (mitochondrion)
   Genes: AO090003000058

47. Acetylglutamate kinase, EC 2.7.2.8
   ATP + N-acetyl-L-glutamate => ADP + N-acetyl-L-gamma-glutamyl phosphate  (mitochondrion)
   Genes: AO090009000342

48. Acetylglutamate kinase, EC 2.7.2.8
   ATP + N-acetyl-L-glutamate => ADP + N-acetyl-L-gamma-glutamyl phosphate  (mitochondrion)
   Genes: AO090009000178

49. Ornithine carbamoyltransferase, EC 2.1.3.3
   carbamoyl phosphate + L-ornithine => L-citrulline + phosphate  (mitochondrion)
   Genes: AO090120000408

50. Ornithine decarboxylase, EC 4.1.1.17
   L-ornithine => CO2 + putrescine  (mitochondrion)
   Genes: AO090038000330

51. Ornithine decarboxylase, EC 4.1.1.17
   L-ornithine => CO2 + putrescine  (mitochondrion)
   Genes: AO090005001174

52. Delta-1-Pyrroline-5-carboxylate dehydrogenase, EC 1.5.1.12
   L-glutamate 5-semialdehyde + NADP(+) => L-glutamate + NADPH  (mitochondrion)
   Genes: AO090023000394

53. Delta-1-Pyrroline-5-carboxylate dehydrogenase, EC 1.5.1.12
   L-glutamate 5-semialdehyde + NADP(+) => L-glutamate + NADPH  (mitochondrion)
   Genes: AO090012000998

54. Delta-1-Pyrroline-5-carboxylate dehydrogenase, EC 1.5.1.12
   L-glutamate 5-semialdehyde + NADP(+) => L-glutamate + NADPH  (mitochondrion)
   Genes: AO090012000998

55. Argininosuccinate synthase, EC 6.3.4.5
   L-aspartate + ATP + L-citrulline <=> AMP + N-(L-arginino)succinate + diphosphate  (cytosol)
   Genes: AO090038000234

56. Argininosuccinate lyase, EC 4.3.2.1
   N-(L-arginino)succinate <=> L-arginine + fumarate  (cytosol)
   Genes: AO090026000745

57. Arginase, EC 3.5.3.1
   L-arginine => L-ornithine + urea  (cytosol)
   Genes: AO090003000356

58. Arginase, EC 3.5.3.1
   L-arginine => L-ornithine + urea  (cytosol)
   Genes: AO090003000905

59. Arginine decarboxylase, EC 4.1.1.19
   L-arginine => agmatine + CO2  (cytosol)

60. Agmatinase, EC 3.5.3.11
   agmatine + H2O => putrescine + urea  (cytosol)
   Genes: AO090038000545 and AO090103000467 and AO090113000148

61. Nitric-oxide synthase, EC 1.14.13.39
   L-arginine + hydrogen + NADPH + oxygen => L-citrulline + oxidonitrate + NADP(+)  (cytosol)
   Genes: AO090009000589

62. Arginyl-tRNA synthetase, EC 6.1.1.19
   L-arginine + ATP + transfer RNA => L-arginyl-tRNA(Arg) + AMP + diphosphate  (cytosol)
   Genes: AO090010000596